Pentose and glucuronate interconversions - Streptococcus urinalis
KEGG pathway surn00040
Organism: Streptococcus urinalis (Prokaryotes > Bacteria > Bacilli > Streptococcus)
Derived from the reference map by orthology, which does not show that the pathway is active here.
Class: Metabolism > Carbohydrate metabolism

Reactions:
- D-Glucose 1-phosphate => UDP-glucose. UTP + D-Glucose 1-phosphate <=> Diphosphate + UDP-glucose (R00289, EC 2.7.7.9). Catalysed by UTP--glucose-1-phosphate uridylyltransferase: gtaB (NCTC13766_00136).
- 3-Dehydro-L-gulonate 6-phosphate => L-Xylulose 5-phosphate. 3-Dehydro-L-gulonate 6-phosphate + H+ <=> L-Xylulose 5-phosphate + CO2 (R07125, EC 4.1.1.85). Catalysed by 3-dehydro-L-gulonate-6-phosphate decarboxylase: ulaD_1 (NCTC13766_00098).
- D-Ribulose 5-phosphate <=> D-Xylulose 5-phosphate (R01529, EC 5.1.3.1). Catalysed by ribulose-phosphate 3-epimerase: rpe (NCTC13766_00178).
- L-Ribulose 5-phosphate <=> L-Xylulose 5-phosphate (R03244, EC 5.1.3.22). Catalysed by L-ribulose-5-phosphate 3-epimerase: ulaD_2 (NCTC13766_00099).
- L-Ribulose 5-phosphate <=> D-Xylulose 5-phosphate (R05850, EC 5.1.3.4). Catalysed by L-ribulose-5-phosphate 4-epimerase: araD (NCTC13766_00100).
